Pathway: Naphthalene degradation - Kolteria novifilia
KEGG pathway knv00626
Organism: Kolteria novifilia (Prokaryotes > Bacteria > Planctomycetota > Kolteria)
Derived from the reference map by orthology, which does not show that the pathway is active here.
Only part of this genome's gene assignments is listed here.
Class: Metabolism > Xenobiotics biodegradation and metabolism

## Reactions
* Naphthalene => cis-1,2-Dihydronaphthalene-1,2-diol. Naphthalene + Oxygen + NADH + H+ <=> cis-1,2-Dihydronaphthalene-1,2-diol + NAD+ (R02968, EC 1.14.12.12). Catalysed by naphthalene 1,2-dioxygenase ferredoxin component: ndoA (Pan216_50810).
* Salicylate => 2,5-Dihydroxybenzoate. Salicylate + NADH + Oxygen + H+ <=> 2,5-Dihydroxybenzoate + NAD+ + H2O (R07709, EC 1.14.13.172). Catalysed by naphthalene 1,2-dioxygenase ferredoxin component: ndoA.
* Salicylate => 2,5-Dihydroxybenzoate. Salicylate + NADPH + Oxygen + H+ <=> 2,5-Dihydroxybenzoate + NADP+ + H2O (R07710, EC 1.14.13.172). Catalysed by naphthalene 1,2-dioxygenase ferredoxin component: ndoA.
* 1-Methylnaphthalene => cis-1,2-Dihydroxy-1,2-dihydro-8-methylnaphthalene. 1-Methylnaphthalene + Oxygen + NADH + H+ <=> cis-1,2-Dihydroxy-1,2-dihydro-8-methylnaphthalene + NAD+ (R06909, EC 1.14.12.12). Catalysed by naphthalene 1,2-dioxygenase ferredoxin component: ndoA.
* (2-Naphthyl)methanol => cis-1,2-Dihydroxy-1,2-dihydro-7-hydroxymethylnaphthalene. (2-Naphthyl)methanol + Oxygen + NADH + H+ <=> cis-1,2-Dihydroxy-1,2-dihydro-7-hydroxymethylnaphthalene + NAD+ (R06930, EC 1.14.12.12). Catalysed by naphthalene 1,2-dioxygenase ferredoxin component: ndoA.
* 2-Methylnaphthalene => cis-1,2-Dihydroxy-1,2-dihydro-7-methylnaphthalene. 2-Methylnaphthalene + Oxygen + NADH + H+ <=> cis-1,2-Dihydroxy-1,2-dihydro-7-methylnaphthalene + NAD+ (R06937, EC 1.14.12.12). Catalysed by naphthalene 1,2-dioxygenase ferredoxin component: ndoA.
